One carbon pool by folate - Hymenobacter swuensis
KEGG pathway hsw00670
Organism: Hymenobacter swuensis (Prokaryotes > Bacteria > Bacteroidota > Hymenobacter)
Derived from the reference map by orthology, which does not show that the pathway is active here.
Class: Metabolism > Metabolism of cofactors and vitamins

C1-unit interconversion, prokaryotes (module M00140, partly present):
(1) Tetrahydrofolate <=> 5,10-Methylenetetrahydrofolate. 5,10-Methylenetetrahydrofolate + Glycine + H2O <=> Tetrahydrofolate + L-Serine (R00945, EC 2.1.2.1). Catalysed by glycine hydroxymethyltransferase: Hsw_4185.
(2) 5,10-Methylenetetrahydrofolate <=> 5,10-Methenyltetrahydrofolate. 5,10-Methylenetetrahydrofolate + NADP+ <=> 5,10-Methenyltetrahydrofolate + NADPH (R01220, EC 1.5.1.5). Catalysed by methylenetetrahydrofolate dehydrogenase (NADP+) / methenyltetrahydrofolate cyclohydrolase: Hsw_2049.
(3) 5,10-Methenyltetrahydrofolate <=> 10-Formyltetrahydrofolate. 5,10-Methenyltetrahydrofolate + H2O <=> 10-Formyltetrahydrofolate + H+ (R01655, EC 3.5.4.9). Catalysed by methylenetetrahydrofolate dehydrogenase (NADP+) / methenyltetrahydrofolate cyclohydrolase: Hsw_2049.
(4) 10-Formyltetrahydrofolate <=> Tetrahydrofolate. Reaction R00943. No gene is listed for this step.

Further reactions:
  5-Methyltetrahydrofolate <=> Tetrahydrofolate. 5-Methyltetrahydrofolate + L-Homocysteine <=> Tetrahydrofolate + L-Methionine (R00946, EC 2.1.1.13). Catalysed by 5-methyltetrahydrofolate--homocysteine methyltransferase: Hsw_4039.
  Tetrahydrofolate <=> 5,10-Methylenetetrahydrofolate. [Protein]-S8-aminomethyldihydrolipoyllysine + Tetrahydrofolate <=> Dihydrolipoylprotein + 5,10-Methylenetetrahydrofolate + Ammonia (R04125, EC 2.1.2.10). Catalysed by glycine cleavage system T protein (aminomethyltransferase): Hsw_3149.
  5,10-Methylenetetrahydrofolate <=> Dihydrofolate. dUMP + 5,10-Methylenetetrahydrofolate <=> Dihydrofolate + dTMP (R02101, EC 2.1.1.45). Catalysed by thymidylate synthase: Hsw_2313.
  Dihydrofolate <=> Tetrahydrofolate. Tetrahydrofolate + NAD+ <=> Dihydrofolate + NADH + H+ (R00936, EC 1.5.1.3). Catalysed by dihydrofolate reductase: Hsw_1295.
  Dihydrofolate <=> Tetrahydrofolate. Tetrahydrofolate + NADP+ <=> Dihydrofolate + NADPH + H+ (R00939, EC 1.5.1.3). Catalysed by dihydrofolate reductase: Hsw_1295.
  5,10-Methylenetetrahydrofolate => 5-Methyltetrahydrofolate. 5-Methyltetrahydrofolate + NAD+ <=> 5,10-Methylenetetrahydrofolate + NADH + H+ (R07168, EC 1.5.1.54). Catalysed by methylenetetrahydrofolate reductase (NADH): Hsw_4040.
  5,10-Methenyltetrahydrofolate => Folinic acid. Folinic acid <=> 5,10-Methenyltetrahydrofolate + H2O (R02300, EC 2.1.2.10). Catalysed by glycine cleavage system T protein (aminomethyltransferase): Hsw_3149.
  Folinic acid => 5,10-Methenyltetrahydrofolate. ATP + Folinic acid + H+ <=> ADP + Orthophosphate + 5,10-Methenyltetrahydrofolate (R02301, EC 6.3.3.2). Catalysed by 5-formyltetrahydrofolate cyclo-ligase: Hsw_3979.
  5,10-Methenyltetrahydrofolate => Tetrahydrofolate. 5'-Phosphoribosylglycinamide + 5,10-Methenyltetrahydrofolate + H2O <=> 5'-Phosphoribosyl-N-formylglycinamide + Tetrahydrofolate (R04326, EC 2.1.2.2). Catalysed by phosphoribosylglycinamide formyltransferase 1: Hsw_3815.
  10-Formyltetrahydrofolate => Tetrahydrofolate. 10-Formyltetrahydrofolate + H2O <=> Formate + Tetrahydrofolate (R00944, EC 3.5.1.10). Catalysed by formyltetrahydrofolate deformylase: Hsw_1365.
  10-Formyltetrahydrofolate => Tetrahydrofolate. L-Methionyl-tRNA + 10-Formyltetrahydrofolate <=> Tetrahydrofolate + N-Formylmethionyl-tRNA (R03940, EC 2.1.2.9). Catalysed by methionyl-tRNA formyltransferase: Hsw_1008, Hsw_1296.
  10-Formyltetrahydrofolate <=> Tetrahydrofolate. 10-Formyltetrahydrofolate + 5'-Phosphoribosylglycinamide <=> Tetrahydrofolate + 5'-Phosphoribosyl-N-formylglycinamide (R04325, EC 2.1.2.2). Catalysed by phosphoribosylglycinamide formyltransferase 1: Hsw_3815.
  10-Formyltetrahydrofolate <=> Tetrahydrofolate. 10-Formyltetrahydrofolate + 1-(5'-Phosphoribosyl)-5-amino-4-imidazolecarboxamide <=> Tetrahydrofolate + 1-(5'-Phosphoribosyl)-5-formamido-4-imidazolecarboxamide (R04560, EC 2.1.2.3). Catalysed by phosphoribosylaminoimidazolecarboxamide formyltransferase / IMP cyclohydrolase: Hsw_0492.
  Folate => Tetrahydrofolate. Tetrahydrofolate + 2 NAD+ <=> Folate + 2 NADH + 2 H+ (R00937, EC 1.5.1.3). Catalysed by dihydrofolate reductase: Hsw_1295.
  Folate => Tetrahydrofolate. Tetrahydrofolate + 2 NADP+ <=> Folate + 2 NADPH + 2 H+ (R00940, EC 1.5.1.3). Catalysed by dihydrofolate reductase: Hsw_1295.
  Folate <=> Dihydrofolate. Dihydrofolate + NAD+ <=> Folate + NADH + H+ (R02235, EC 1.5.1.3). Catalysed by dihydrofolate reductase: Hsw_1295.
  Folate <=> Dihydrofolate. Dihydrofolate + NADP+ <=> Folate + NADPH + H+ (R02236, EC 1.5.1.3). Catalysed by dihydrofolate reductase: Hsw_1295.

Modules complete in this genome:
  Tetrahydrofolate biosynthesis, GTP => THF (M00126)
  Cysteine biosynthesis, homocysteine + serine => cysteine (M00338)
  Glycine cleavage system (M00621)
